MapMan bin: Carbohydrate metabolism > nucleotide sugar biosynthesis > GDP-L-fucose biosynthesis > de novo biosynthesis > GDP-L-fucose synthase
Species: Sorghum bicolor
Database: MapMan bin assignment (PLAZA 5.0)
Identifier: 3.13.2.1.2
Parent bin: Carbohydrate metabolism > nucleotide sugar biosynthesis > GDP-L-fucose biosynthesis > de novo biosynthesis

Genes assigned to this bin (2):
- LOC8058438 (probable GDP-L-fucose synthase 1)
- LOC8069353 (putative GDP-L-fucose synthase 2)
